IGHG2: predicted functional interactions
Reactome functional interaction network. Organism: Homo sapiens.

IGHG2 has a predicted functional interaction (classifier score) with CD79A (0.95), IGHA1 (0.98), IGHA2 (0.99), IGHJ1 (0.93), IGHM (0.98), IGHV1-18 (0.99), IGHV1-24 (0.99), IGHV1-3 (0.95), IGHV1-45 (0.95), IGHV1-58 (0.97), IGHV1-69D (0.98), IGHV2-26 (0.99), IGHV2-70D (0.90), IGHV3-15 (0.99), IGHV3-20 (0.99), IGHV3-21 (1.00), IGHV3-43 (0.99), IGHV3-49 (0.99), IGHV3-64 (0.98), IGHV3-66 (0.99), IGHV3-72 (0.99), IGHV3-73 (0.98), IGHV3-74 (1.00), IGHV4-28 (0.99), IGHV4-31 (0.99), IGHV4-4 (0.98), IGHV4-61 (0.98), IGHV5-51 (1.00), IGHV6-1 (0.99), IGKV1-13 (0.89), IGKV1-27 (0.99), IGKV1-6 (0.99), IGKV1-8 (0.99), IGKV1-9 (0.99), IGKV1D-13 (0.92), IGKV1D-17 (0.92), IGKV1D-33 (0.97), IGKV1D-39 (0.97), IGKV1D-43 (0.94), IGKV1D-8 (0.98), IGKV2-24 (0.99), IGKV2-28 (0.98), IGKV2D-29 (0.97), IGKV3D-11 (0.98), IGKV3D-15 (0.99), IGKV3D-7 (0.90), IGKV6-21 (0.99), IGKV6D-21 (0.91), IGLJ1 (0.88), IGLV3-10 (0.99), IGLV3-9 (0.99), IGLV9-49 (0.98), JCHAIN (0.90), LAX1 (0.89), SLAMF6 (0.89), TNFRSF17 (0.91).